Proline degradation in Moellerella wisconsensis W65

Genome GCF_022592395.1 (Gammaproteobacteria); 2 of 2 orthologous groups present.

- AdhE, Succinate-semialdehyde dehydrogenase (COG1012; EC 1.2.1.16): MNY66_RS01695 (WP_047255999.1, 545 aa), MNY66_RS06465 (WP_241501735.1, 492 aa), MNY66_RS08515 (WP_047256192.1, 884 aa), MNY66_RS11405 (WP_047256339.1, 493 aa), MNY66_RS12695 (WP_047256658.1, 488 aa), MNY66_RS12715 (WP_047256661.1, 487 aa), MNY66_RS13450 (WP_241501066.1, 497 aa)
- PutA, Proline dehydrogenase (COG0506; EC 1.5.5.2): MNY66_RS06265 (WP_241501714.1, 1326 aa)
